One subsystem of Gut microbiome atlas model msp_1519, a genome-scale metabolic model of unclassified Flavonifractor (metagenomic species pangenome msp_1519): 26 reactions.
The model file names no subsystems; reactions are grouped by the subsystem or pathway that their identifiers have in BiGG, VMH, KEGG or MetaCyc, so a group may be only a fragment of its pathway.

1. Acetyl-CoA:carbon-dioxide ligase (ADP-forming), EC 6.4.1.2
   ATP + Acetyl-CoA + H2CO3 <=> ADP + Phosphate + H+ + Malonyl-CoA  (cytosol)

2. Palmitate:CoA ligase (AMP-forming), EC 6.2.1.3
   ATP + CoA + H+ + Palmitate => PPi + AMP + Palmitoyl-CoA  (cytosol)

3. (3R)-3-Hydroxybutanoyl-[acyl-carrier-protein] hydro-lyase, EC 4.2.1.58
   (R)-3-Hydroxybutanoyl-[acyl-carrier protein] <=> H2O + But-2-enoyl-[acyl-carrier protein]  (cytosol)

4. Butyryl-[acyl-carrier protein]:malonyl-CoA, EC 1.3.1.9, 2.3.1.86
   NADH + H+ + But-2-enoyl-[acyl-carrier protein] => NAD + Butyryl-ACP  (cytosol)

5. (3R)-3-Hydroxypalmitoyl-[acyl-carrier-protein]:NADP+ oxidoreductase, EC 1.1.1.100, 2.3.1.85, 2.3.1.86
   NADPH + H+ + 3-oxohexadecanoyl-acp => NADP + R-3-hydroxypalmitoyl-acyl-carrierprotein-  (cytosol)

6. (3R)-3-Hydroxypalmitoyl-[acyl-carrier-protein] hydro-lyase, EC 2.3.1.85, 2.3.1.86, 4.2.1.61
   R-3-hydroxypalmitoyl-acyl-carrierprotein- <=> H2O + (2E)-Hexadecenoyl-[acp]  (cytosol)

7. Hexadecanoyl-[acyl-carrier protein]:malonyl-CoA, EC 1.3.1.9, 2.3.1.86
   NADH + H+ + (2E)-Hexadecenoyl-[acp] => NAD + hexadecanoyl-acp  (cytosol)

8. (3R)-3-Hydroxyhexanoyl-[acyl-carrier-protein]:NADP+ oxidoreductase, EC 1.1.1.100, 2.3.1.85, 2.3.1.86
   NADPH + H+ + 3-Oxohexanoyl-[acp] => NADP + D-3-Hydroxyhexanoyl-[acp]  (cytosol)

9. (3R)-3-Hydroxybutanoyl-[acyl-carrier-protein] hydro-lyase, EC 2.3.1.85, 2.3.1.86, 4.2.1.58
   D-3-Hydroxyhexanoyl-[acp] <=> H2O + (2E)-Hexenoyl-[acp]  (cytosol)

10. Hexanoyl-[acyl-carrier protein]:malonyl-CoA, EC 1.3.1.9, 2.3.1.86
   NADH + H+ + (2E)-Hexenoyl-[acp] => NAD + Hexanoyl-ACP  (cytosol)

11. (3R)-3-Hydroxydecanoyl-[acyl-carrier-protein]:NADP+ oxidoreductase, EC 1.1.1.100, 2.3.1.85, 2.3.1.86
   NADPH + H+ + 3-oxodecanoyl-acp => NADP + (R)-3-Hydroxydecanoyl-[acyl-carrier protein]  (cytosol)

12. (3R)-3-Hydroxybutanoyl-[acyl-carrier-protein] hydro-lyase, EC 2.3.1.85, 2.3.1.86, 4.2.1.58, 4.2.1.60, 4.2.1.61
   (R)-3-Hydroxydecanoyl-[acyl-carrier protein] <=> H2O + (2E)-Decenoyl-[acp]  (cytosol)

13. Decanoyl-[acyl-carrier protein]:malonyl-CoA, EC 1.3.1.9, 2.3.1.86
   NADH + H+ + (2E)-Decenoyl-[acp] => NAD + Decanoyl-ACP  (cytosol)

14. (3R)-3-Hydroxybutanoyl-[acyl-carrier protein]:NADP+ oxidoreductase, EC 1.1.1.100, 2.3.1.85, 2.3.1.86
   NADP + (R)-3-Hydroxybutanoyl-[acyl-carrier protein] <=> NADPH + H+ + Acetoacetyl-ACP  (cytosol)

15. (3R)-3-Hydroxydodecanoyl-[acyl-carrier-protein]:NADP+ oxidoreductase, EC 1.1.1.100, 2.3.1.85, 2.3.1.86
   NADPH + H+ + 3-oxododecanoyl-acp => NADP + D-3-Hydroxydodecanoyl-[acp]  (cytosol)

16. (3R)-3-Hydroxybutanoyl-[acyl-carrier-protein] hydro-lyase, EC 2.3.1.85, 2.3.1.86, 4.2.1.58, 4.2.1.60, 4.2.1.61
   D-3-Hydroxydodecanoyl-[acp] <=> H2O + (2E)-Dodecenoyl-[acp]  (cytosol)

17. Dodecanoyl-[acyl-carrier protein]:malonyl-CoA, EC 1.3.1.9, 2.3.1.86
   NADH + H+ + (2E)-Dodecenoyl-[acp] => NAD + Dodecanoyl-ACP  (cytosol)

18. (3R)-3-Hydroxyoctanoyl-[acyl-carrier-protein]:NADP+ oxidoreductase, EC 1.1.1.100, 2.3.1.85, 2.3.1.86
   NADPH + H+ + 3-oxooctanoyl-acp => NADP + (R)-3-Hydroxyoctanoyl-[acyl-carrier protein]  (cytosol)

19. (3R)-3-Hydroxybutanoyl-[acyl-carrier-protein] hydro-lyase, EC 2.3.1.85, 2.3.1.86, 4.2.1.58, 4.2.1.59, 4.2.1.61
   (R)-3-Hydroxyoctanoyl-[acyl-carrier protein] <=> H2O + (2E)-Octenoyl-[acp]  (cytosol)

20. Octanoyl-[acyl-carrier protein]:malonyl-CoA, EC 1.3.1.9, 2.3.1.86
   NADH + H+ + (2E)-Octenoyl-[acp] => NAD + Octanoyl-ACP  (cytosol)

21. (3R)-3-Hydroxytetradecanoyl-[acyl-carrier-protein]:NADP+, EC 1.1.1.100, 2.3.1.85, 2.3.1.86
   NADPH + H+ + 3-oxotetradecanoyl-acp => NADP + HMA  (cytosol)

22. (3R)-3-Hydroxypalmitoyl-[acyl-carrier-protein] hydro-lyase, EC 2.3.1.85, 2.3.1.86, 4.2.1.61
   HMA <=> H2O + (2E)-Tetradecenoyl-[acp]  (cytosol)

23. Tetradecanoyl-[acyl-carrier protein]:malonyl-CoA, EC 1.3.1.9, 2.3.1.86
   NADH + H+ + (2E)-Tetradecenoyl-[acp] => NAD + Myristoyl-ACP  (cytosol)

24. 3oxoacyl-acp reductase (c18:0), EC 1.1.1.100
   NADPH + H+ + 3-Oxostearoyl-[acp] => NADP + 3-Hydroxystearoyl-[acp]  (cytosol)

25. 3hydroxyacyl-acp dehydratase (c18:0), EC 4.2.1.-
   H2O + (2E)-Octadecenoyl-[acp] => 3-Hydroxystearoyl-[acp]  (cytosol)

26. rxn07579, EC 1.3.1.-
   NADH + H+ + (2E)-Octadecenoyl-[acp] => NAD + Stearoyl-[acyl-carrier protein]  (cytosol)

Subsystem: Fatty acid biosynthesis